Organism: Brassica rapa
Source: MapMan bin assignment (PLAZA 5.0)

Genes assigned to this bin (3):
- BraA01t02444Z
- BraA05t19319Z
- BraA06t27129Z

MapMan bin: Amino acid metabolism > biosynthesis > pyruvate family > pyruvate-derived amino acids > acetolactate synthase complex > catalytic subunit
Identifier: 4.1.3.2.1.1
Parent bin: Amino acid metabolism > biosynthesis > pyruvate family > pyruvate-derived amino acids > acetolactate synthase complex
